# DNA damage response > base excision repair (BER) > flap structure-specific endonuclease (FEN1)

Organism: Ananas comosus
Source: MapMan bin assignment (PLAZA 5.0)

Genes assigned to this bin (1):
- Aco000704

Identifier: 14.5.8
Parent bin: DNA damage response > base excision repair (BER)
